Pathway: Fatty acid biosynthesis - Mycobacteroides chelonae
KEGG pathway mche00061
Organism: Mycobacteroides chelonae (Prokaryotes > Bacteria > Actinomycetota > Mycobacteroides)
Derived from the reference map by orthology, which does not show that the pathway is active here.
Only part of this genome's gene assignments is listed here.
Class: Metabolism > Lipid metabolism

[Fatty acid biosynthesis, elongation (module M00083, complete in this genome)]
Step 1: Acetyl-[acyl-carrier protein] + Malonyl-[acyl-carrier protein] => Acetoacetyl-[acp]. Acetyl-[acyl-carrier protein] + Malonyl-[acyl-carrier protein] <=> Acetoacetyl-[acp] + CO2 + Acyl-carrier protein (R04355, EC 2.3.1.-). Catalysed by fatty acid synthase, bacteria type: BB28_07545.
Step 2: Acetoacetyl-[acp] <=> (3R)-3-Hydroxybutanoyl-[acyl-carrier protein]. (3R)-3-Hydroxybutanoyl-[acyl-carrier protein] + NADP+ <=> Acetoacetyl-[acp] + NADPH + H+ (R04533, EC 2.3.1.-). Catalysed by fatty acid synthase, bacteria type: BB28_07545.
Step 3: (3R)-3-Hydroxybutanoyl-[acyl-carrier protein] <=> But-2-enoyl-[acyl-carrier protein]. (3R)-3-Hydroxybutanoyl-[acyl-carrier protein] <=> But-2-enoyl-[acyl-carrier protein] + H2O (R04428, EC 2.3.1.-). Catalysed by fatty acid synthase, bacteria type: BB28_07545.
Step 4: But-2-enoyl-[acyl-carrier protein] <=> Butyryl-[acp]. Butyryl-[acp] + NAD+ <=> But-2-enoyl-[acyl-carrier protein] + NADH + H+ (R04429, EC 1.3.1.9, 2.3.1.-). Catalysed by enoyl-[acyl-carrier protein] reductase II: BB28_20610; fatty acid synthase, bacteria type: BB28_07545.
Step 5: Butyryl-[acp] + Malonyl-[acyl-carrier protein] => 3-Oxohexanoyl-[acp]. Butyryl-[acp] + Malonyl-[acyl-carrier protein] <=> 3-Oxohexanoyl-[acp] + CO2 + Acyl-carrier protein (R04952, EC 2.3.1.-). Catalysed by fatty acid synthase, bacteria type: BB28_07545.
Step 6: 3-Oxohexanoyl-[acp] <=> (3R)-3-Hydroxyhexanoyl-[acyl-carrier protein]. (3R)-3-Hydroxyhexanoyl-[acyl-carrier protein] + NADP+ <=> 3-Oxohexanoyl-[acp] + NADPH + H+ (R04953, EC 2.3.1.-). Catalysed by fatty acid synthase, bacteria type: BB28_07545.
Step 7: (3R)-3-Hydroxyhexanoyl-[acyl-carrier protein] <=> trans-Hex-2-enoyl-[acp]. (3R)-3-Hydroxyhexanoyl-[acyl-carrier protein] <=> trans-Hex-2-enoyl-[acp] + H2O (R04954, EC 2.3.1.-). Catalysed by fatty acid synthase, bacteria type: BB28_07545.
Step 8: trans-Hex-2-enoyl-[acp] <=> Hexanoyl-[acp]. Hexanoyl-[acp] + NAD+ <=> trans-Hex-2-enoyl-[acp] + NADH + H+ (R04955, EC 1.3.1.9, 2.3.1.-). Catalysed by enoyl-[acyl-carrier protein] reductase II: BB28_20610; fatty acid synthase, bacteria type: BB28_07545.
Step 9: Hexanoyl-[acp] + Malonyl-[acyl-carrier protein] => 3-Oxooctanoyl-[acp]. Hexanoyl-[acp] + Malonyl-[acyl-carrier protein] <=> 3-Oxooctanoyl-[acp] + CO2 + Acyl-carrier protein (R04957, EC 2.3.1.-). Catalysed by fatty acid synthase, bacteria type: BB28_07545.
Step 10: 3-Oxooctanoyl-[acp] <=> (3R)-3-Hydroxyoctanoyl-[acyl-carrier protein]. (3R)-3-Hydroxyoctanoyl-[acyl-carrier protein] + NADP+ <=> 3-Oxooctanoyl-[acp] + NADPH + H+ (R04536, EC 2.3.1.-). Catalysed by fatty acid synthase, bacteria type: BB28_07545.
Step 11: (3R)-3-Hydroxyoctanoyl-[acyl-carrier protein] <=> trans-Oct-2-enoyl-[acp]. (3R)-3-Hydroxyoctanoyl-[acyl-carrier protein] <=> trans-Oct-2-enoyl-[acp] + H2O (R04537, EC 2.3.1.-). Catalysed by fatty acid synthase, bacteria type: BB28_07545.
Step 12: trans-Oct-2-enoyl-[acp] <=> Octanoyl-[acp]. Octanoyl-[acp] + NAD+ <=> trans-Oct-2-enoyl-[acp] + NADH + H+ (R04958, EC 1.3.1.9, 2.3.1.-). Catalysed by enoyl-[acyl-carrier protein] reductase II: BB28_20610; fatty acid synthase, bacteria type: BB28_07545.
Step 13: Octanoyl-[acp] + Malonyl-[acyl-carrier protein] => 3-Oxodecanoyl-[acp]. Octanoyl-[acp] + Malonyl-[acyl-carrier protein] <=> 3-Oxodecanoyl-[acp] + CO2 + Acyl-carrier protein (R04960, EC 2.3.1.-). Catalysed by fatty acid synthase, bacteria type: BB28_07545.
Step 14: 3-Oxodecanoyl-[acp] <=> (3R)-3-Hydroxydecanoyl-[acyl-carrier protein]. (3R)-3-Hydroxydecanoyl-[acyl-carrier protein] + NADP+ <=> 3-Oxodecanoyl-[acp] + NADPH (R04534, EC 2.3.1.-). Catalysed by fatty acid synthase, bacteria type: BB28_07545.
Step 15: (3R)-3-Hydroxydecanoyl-[acyl-carrier protein] <=> trans-Dec-2-enoyl-[acp]. (3R)-3-Hydroxydecanoyl-[acyl-carrier protein] <=> trans-Dec-2-enoyl-[acp] + H2O (R04535, EC 2.3.1.-). Catalysed by fatty acid synthase, bacteria type: BB28_07545.
Step 16: trans-Dec-2-enoyl-[acp] <=> Decanoyl-[acp]. Decanoyl-[acp] + NAD+ <=> trans-Dec-2-enoyl-[acp] + NADH + H+ (R04961, EC 1.3.1.9, 2.3.1.-). Catalysed by enoyl-[acyl-carrier protein] reductase II: BB28_20610; fatty acid synthase, bacteria type: BB28_07545.
Step 17: Decanoyl-[acp] + Malonyl-[acyl-carrier protein] => 3-Oxododecanoyl-[acp]. Decanoyl-[acp] + Malonyl-[acyl-carrier protein] <=> 3-Oxododecanoyl-[acp] + CO2 + Acyl-carrier protein (R04963, EC 2.3.1.-). Catalysed by fatty acid synthase, bacteria type: BB28_07545.
Step 18: 3-Oxododecanoyl-[acp] <=> (3R)-3-Hydroxydodecanoyl-[acyl-carrier protein]. (3R)-3-Hydroxydodecanoyl-[acyl-carrier protein] + NADP+ <=> 3-Oxododecanoyl-[acp] + NADPH + H+ (R04964, EC 2.3.1.-). Catalysed by fatty acid synthase, bacteria type: BB28_07545.
Step 19: (3R)-3-Hydroxydodecanoyl-[acyl-carrier protein] <=> trans-Dodec-2-enoyl-[acp]. (3R)-3-Hydroxydodecanoyl-[acyl-carrier protein] <=> trans-Dodec-2-enoyl-[acp] + H2O (R04965, EC 2.3.1.-). Catalysed by fatty acid synthase, bacteria type: BB28_07545.
Step 20: trans-Dodec-2-enoyl-[acp] <=> Dodecanoyl-[acyl-carrier protein]. Dodecanoyl-[acyl-carrier protein] + NAD+ <=> trans-Dodec-2-enoyl-[acp] + NADH + H+ (R04724, EC 1.3.1.9, 2.3.1.-). Catalysed by enoyl-[acyl-carrier protein] reductase II: BB28_20610; fatty acid synthase, bacteria type: BB28_07545.
Step 21: Dodecanoyl-[acyl-carrier protein] + Malonyl-[acyl-carrier protein] => 3-Oxotetradecanoyl-[acp]. Dodecanoyl-[acyl-carrier protein] + Malonyl-[acyl-carrier protein] <=> 3-Oxotetradecanoyl-[acp] + CO2 + Acyl-carrier protein (R04726, EC 2.3.1.-). Catalysed by fatty acid synthase, bacteria type: BB28_07545.
Step 22: 3-Oxotetradecanoyl-[acp] <=> (3R)-3-Hydroxytetradecanoyl-[acyl-carrier protein]. (3R)-3-Hydroxytetradecanoyl-[acyl-carrier protein] + NADP+ <=> 3-Oxotetradecanoyl-[acp] + NADPH + H+ (R04566, EC 2.3.1.-). Catalysed by fatty acid synthase, bacteria type: BB28_07545.
Step 23: (3R)-3-Hydroxytetradecanoyl-[acyl-carrier protein] <=> trans-Tetradec-2-enoyl-[acp]. (3R)-3-Hydroxytetradecanoyl-[acyl-carrier protein] <=> trans-Tetradec-2-enoyl-[acp] + H2O (R04568, EC 2.3.1.-). Catalysed by fatty acid synthase, bacteria type: BB28_07545.
Step 24: trans-Tetradec-2-enoyl-[acp] <=> Tetradecanoyl-[acp]. Tetradecanoyl-[acp] + NAD+ <=> trans-Tetradec-2-enoyl-[acp] + NADH + H+ (R04966, EC 1.3.1.9, 2.3.1.-). Catalysed by enoyl-[acyl-carrier protein] reductase II: BB28_20610; fatty acid synthase, bacteria type: BB28_07545.
Step 25: Tetradecanoyl-[acp] + Malonyl-[acyl-carrier protein] => 3-Oxohexadecanoyl-[acp]. Tetradecanoyl-[acp] + Malonyl-[acyl-carrier protein] <=> 3-Oxohexadecanoyl-[acp] + CO2 + Acyl-carrier protein (R04968, EC 2.3.1.-). Catalysed by fatty acid synthase, bacteria type: BB28_07545.
Step 26: 3-Oxohexadecanoyl-[acp] <=> (3R)-3-Hydroxypalmitoyl-[acyl-carrier protein]. (3R)-3-Hydroxypalmitoyl-[acyl-carrier protein] + NADP+ <=> 3-Oxohexadecanoyl-[acp] + NADPH + H+ (R04543, EC 2.3.1.-). Catalysed by fatty acid synthase, bacteria type: BB28_07545.
Step 27: (3R)-3-Hydroxypalmitoyl-[acyl-carrier protein] <=> trans-Hexadec-2-enoyl-[acp]. (3R)-3-Hydroxypalmitoyl-[acyl-carrier protein] <=> trans-Hexadec-2-enoyl-[acp] + H2O (R04544, EC 2.3.1.-). Catalysed by fatty acid synthase, bacteria type: BB28_07545.
Step 28: trans-Hexadec-2-enoyl-[acp] <=> Hexadecanoyl-[acp]. Hexadecanoyl-[acp] + NAD+ <=> trans-Hexadec-2-enoyl-[acp] + NADH + H+ (R04969, EC 1.3.1.9, 2.3.1.-). Catalysed by enoyl-[acyl-carrier protein] reductase II: BB28_20610; fatty acid synthase, bacteria type: BB28_07545.

[Fatty acid biosynthesis, initiation (module M00082, complete in this genome)]
Step 1: Acetyl-CoA <=> Malonyl-CoA. ATP + Acetyl-CoA + HCO3- <=> ADP + Orthophosphate + Malonyl-CoA (R00742, EC 6.4.1.2). Catalysed by acetyl-CoA carboxylase biotin carboxyl carrier protein: BB28_18125; acetyl-CoA/propionyl-CoA/long-chain acyl-CoA carboxylase, biotin carboxylase, biotin carboxyl carrier protein: BB28_18620; acetyl-CoA/propionyl-CoA carboxylase carboxyl transferase subunit: BB28_09680.
Step 2: Malonyl-CoA => Malonyl-[acyl-carrier protein]. Malonyl-CoA + Acyl-carrier protein <=> CoA + Malonyl-[acyl-carrier protein] (R01626, EC 2.3.1.-). Catalysed by fatty acid synthase, bacteria type: BB28_07545.
Step 3: From the substrate of step 1: Acetyl-CoA => Acetyl-[acyl-carrier protein]. Acetyl-CoA + Acyl-carrier protein <=> CoA + Acetyl-[acyl-carrier protein] (R01624, EC 2.3.1.-). Catalysed by fatty acid synthase, bacteria type: BB28_07545.
Step 4: Acetyl-[acyl-carrier protein] + Malonyl-[acyl-carrier protein] => Acetoacetyl-[acp]. Reaction R04355 (BB28_07545), as in step 1 of module M00083.

[Further reactions]
Hexadecanoic acid => Palmitoyl-CoA. ATP + Hexadecanoic acid + CoA <=> AMP + Palmitoyl-CoA + Diphosphate (R01280, EC 6.2.1.3). Catalysed by long-chain-fatty-acid---CoA ligase: BB28_10285.
trans-2,3-Dehydroacyl-[acyl-carrier protein] <=> Acyl-[acyl-carrier protein]. Acyl-[acyl-carrier protein] + NAD+ <=> trans-2,3-Dehydroacyl-[acyl-carrier protein] + NADH + H+ (R01403, EC 1.3.1.9). Catalysed by enoyl-[acyl-carrier protein] reductase II: BB28_20610.
Hexadecanoyl-[acp] + Malonyl-[acyl-carrier protein] => 3-Oxostearoyl-[acp]. Hexadecanoyl-[acp] + Malonyl-[acyl-carrier protein] <=> 3-Oxostearoyl-[acp] + Acyl-carrier protein + CO2 (R07762, EC 2.3.1.-). Catalysed by fatty acid synthase, bacteria type: BB28_07545.
3-Oxostearoyl-[acp] <=> (3R)-3-Hydroxyoctadecanoyl-[acyl-carrier protein]. 3-Oxostearoyl-[acp] + NADPH + H+ <=> (3R)-3-Hydroxyoctadecanoyl-[acyl-carrier protein] + NADP+ (R07763, EC 2.3.1.-). Catalysed by fatty acid synthase, bacteria type: BB28_07545.
(3R)-3-Hydroxyoctadecanoyl-[acyl-carrier protein] <=> (2E)-Octadecenoyl-[acp]. (3R)-3-Hydroxyoctadecanoyl-[acyl-carrier protein] <=> (2E)-Octadecenoyl-[acp] + H2O (R07764, EC 2.3.1.-). Catalysed by fatty acid synthase, bacteria type: BB28_07545.
(2E)-Octadecenoyl-[acp] <=> Octadecanoyl-[acyl-carrier protein]. (2E)-Octadecenoyl-[acp] + NADH + H+ <=> Octadecanoyl-[acyl-carrier protein] + NAD+ (R07765, EC 1.3.1.9, 2.3.1.-). Catalysed by enoyl-[acyl-carrier protein] reductase II: BB28_20610; fatty acid synthase, bacteria type: BB28_07545.
Octadecanoyl-[acyl-carrier protein] => Oleoyl-[acyl-carrier protein]. Octadecanoyl-[acyl-carrier protein] + 2 Reduced ferredoxin + Oxygen + 2 H+ <=> Oleoyl-[acyl-carrier protein] + 2 Oxidized ferredoxin + 2 H2O (R03370, EC 1.14.19.2). Catalysed by acyl-[acyl-carrier protein] desaturase: BB28_10840, BB28_12715; acyl-[acyl-carrier protein] desaturase: BB28_06120.
Hexadecanoyl-[acp] => Hexadecenoyl-[acyl-carrier protein]. Hexadecanoyl-[acp] + 2 Reduced ferredoxin + Oxygen + 2 H+ <=> Hexadecenoyl-[acyl-carrier protein] + 2 Oxidized ferredoxin + 2 H2O (R08161, EC 1.14.19.2). Catalysed by acyl-[acyl-carrier protein] desaturase: BB28_10840, BB28_12715; acyl-[acyl-carrier protein] desaturase: BB28_06120.
Hexadecanoyl-[acp] => Palmitoyl-CoA. Hexadecanoyl-[acp] + CoA <=> Palmitoyl-CoA + Acyl-carrier protein (R10700, EC 2.3.1.-). Catalysed by fatty acid synthase, bacteria type: BB28_07545.
Long-chain fatty acid => Long-chain acyl-CoA. ATP + Long-chain fatty acid + CoA <=> AMP + Diphosphate + Long-chain acyl-CoA (R00390, EC 6.2.1.3). Catalysed by long-chain-fatty-acid---CoA ligase: BB28_10285.
Malonyl-CoA + Acetyl-CoA => Long-chain acyl-CoA. Acetyl-CoA + n Malonyl-CoA + n NADPH + n NADH + 2n H+ <=> Long-chain acyl-CoA + n CoA + n CO2 + n NADP+ + n NAD+ + n H2O (R12328, EC 2.3.1.-). Catalysed by fatty acid synthase, bacteria type: BB28_07545.

[Modules complete in this genome]
beta-Oxidation, acyl-CoA synthesis (M00086)
Fatty acid biosynthesis, initiation (M00082)
Fatty acid biosynthesis, elongation (M00083)
